Pathway: Vancomycin resistance - Anaerocolumna cellulosilytica
KEGG pathway acel01502
Organism: Anaerocolumna cellulosilytica (Prokaryotes > Bacteria > Clostridia > Anaerocolumna)
Projected from a reference pathway through KEGG orthologs, so not all of it need apply to this organism.
Class: Human Diseases > Drug resistance: antimicrobial

Interactions and regulation (reference wiring, genes placed by orthology):
Key: -> activation, -| inhibition, => induced expression, =| repressed expression, --- binding, -+- dissociation, ..> indirect effect, -/- lost interaction, ... state change.
Vancomycin is linked to acsn021_32350 [vanSB]/acsn021_04840 [vanSB]/acsn021_16950 [vanSC] (relation type not given)
acsn021_32350 [vanSB]/acsn021_04840 [vanSB]/acsn021_16950 [vanSC] -> acsn021_09250 [vanRC]/acsn021_16930 [vanRC] (phosphorylation)
acsn021_09250 [vanRC]/acsn021_16930 [vanRC] => vanY; vanG; acsn021_00780 [vanY]; vanTG

Genes:
acsn021_32350: hypothetical protein [K18345; EC 2.7.13.3]
acsn021_04840: hypothetical protein [K18345; EC 2.7.13.3]
acsn021_16950: hypothetical protein [K18350; EC 2.7.13.3]
acsn021_09250: DNA-binding response regulator [K18349]
acsn021_16930: DNA-binding response regulator [K18349]
ddlA (acsn021_19430): D-alanine--D-alanine ligase A [K01921; EC 6.3.2.4]
ddl (acsn021_00720): D-alanine--D-alanine ligase [K01921; EC 6.3.2.4]
alr (acsn021_31130): alanine racemase [K01775; EC 5.1.1.1]
acsn021_28580: UDP-N-acetylmuramoyl-tripeptide--D-alanyl-D-alanine ligase [K01929; EC 6.3.2.10]
mraY (acsn021_20810): phospho-N-acetylmuramoyl-pentapeptide-transferase [K01000; EC 2.7.8.13]
mraY2 (acsn021_28390): phospho-N-acetylmuramoyl-pentapeptide-transferase [K01000; EC 2.7.8.13]
murG (acsn021_00530): UDP-N-acetylglucosamine--N-acetylmuramyl-(pentapeptide) pyrophosphoryl-undecaprenol N-acetylglucosamine transferase [K02563; EC 2.4.1.227]
vanY (acsn021_25820): D-alanyl-D-alanine carboxypeptidase [K18866; EC 3.4.13.22, 3.4.17.14]
vanG (acsn021_25810): D-alanine--D-alanine ligase [K18856; EC 6.3.2.35]
acsn021_00780: hypothetical protein [K07260; EC 3.4.17.14]
vanTG (acsn021_25830): membrane bound serine racemase VanT [K18348; EC 5.1.1.18, 5.1.1.1]

Modules complete in this genome:
Vancomycin resistance, D-Ala-D-Ser type (M00652)
